# Purine metabolism - Macaca nemestrina (pig-tailed macaque)
KEGG pathway mni00230
Organism: Macaca nemestrina (pig-tailed macaque) (Eukaryotes > Animals > Mammals > Primates)
The steps and any description are KEGG's general ones. This genome's genes are matched to them by orthology.
Class: Metabolism > Nucleotide metabolism

De novo purine biosynthesis, PRPP + glutamine => IMP (module M00048, complete in this genome)
1) 5-Phospho-alpha-D-ribose 1-diphosphate + L-Glutamine => 5-Phosphoribosylamine. 5-Phosphoribosylamine + Diphosphate + L-Glutamate <=> L-Glutamine + 5-Phospho-alpha-D-ribose 1-diphosphate + H2O (R01072, EC 2.4.2.14). Catalysed by amidophosphoribosyltransferase: PPAT (105463552).
2) 5-Phosphoribosylamine => 5'-Phosphoribosylglycinamide. ATP + 5-Phosphoribosylamine + Glycine <=> ADP + Orthophosphate + 5'-Phosphoribosylglycinamide (R04144, EC 6.3.4.13). Catalysed by phosphoribosylamine--glycine ligase / phosphoribosylglycinamide formyltransferase / phosphoribosylformylglycinamidine cyclo-ligase: GART (105472697).
3) 5'-Phosphoribosylglycinamide => 5'-Phosphoribosyl-N-formylglycinamide. 10-Formyltetrahydrofolate + 5'-Phosphoribosylglycinamide <=> Tetrahydrofolate + 5'-Phosphoribosyl-N-formylglycinamide (R04325, EC 2.1.2.2). Catalysed by phosphoribosylamine--glycine ligase / phosphoribosylglycinamide formyltransferase / phosphoribosylformylglycinamidine cyclo-ligase: GART.
4) 5'-Phosphoribosyl-N-formylglycinamide => 2-(Formamido)-N1-(5'-phosphoribosyl)acetamidine. ATP + 5'-Phosphoribosyl-N-formylglycinamide + L-Glutamine + H2O <=> ADP + Orthophosphate + 2-(Formamido)-N1-(5'-phosphoribosyl)acetamidine + L-Glutamate (R04463, EC 6.3.5.3). Catalysed by phosphoribosylformylglycinamidine synthase: PFAS (105474453).
5) 2-(Formamido)-N1-(5'-phosphoribosyl)acetamidine => Aminoimidazole ribotide. ATP + 2-(Formamido)-N1-(5'-phosphoribosyl)acetamidine <=> ADP + Orthophosphate + Aminoimidazole ribotide (R04208, EC 6.3.3.1). Catalysed by phosphoribosylamine--glycine ligase / phosphoribosylglycinamide formyltransferase / phosphoribosylformylglycinamidine cyclo-ligase: GART.
6) Aminoimidazole ribotide => 5-Carboxyamino-1-(5-phospho-D-ribosyl)imidazole. Reaction R07404. No gene is listed for this step.
7) 5-Carboxyamino-1-(5-phospho-D-ribosyl)imidazole <=> 1-(5-Phospho-D-ribosyl)-5-amino-4-imidazolecarboxylate. Reaction R07405. No gene is listed for this step.
* Alternative to steps 6-7: Aminoimidazole ribotide <=> 1-(5-Phospho-D-ribosyl)-5-amino-4-imidazolecarboxylate. 1-(5-Phospho-D-ribosyl)-5-amino-4-imidazolecarboxylate <=> Aminoimidazole ribotide + CO2 (R04209, EC 4.1.1.21). Catalysed by phosphoribosylaminoimidazole carboxylase / phosphoribosylaminoimidazole-succinocarboxamide synthase: PAICS (105463551).
8) 1-(5-Phospho-D-ribosyl)-5-amino-4-imidazolecarboxylate <=> 1-(5'-Phosphoribosyl)-5-amino-4-(N-succinocarboxamide)-imidazole. ATP + 1-(5-Phospho-D-ribosyl)-5-amino-4-imidazolecarboxylate + L-Aspartate <=> ADP + Orthophosphate + 1-(5'-Phosphoribosyl)-5-amino-4-(N-succinocarboxamide)-imidazole (R04591, EC 6.3.2.6). Catalysed by phosphoribosylaminoimidazole carboxylase / phosphoribosylaminoimidazole-succinocarboxamide synthase: PAICS.
9) 1-(5'-Phosphoribosyl)-5-amino-4-(N-succinocarboxamide)-imidazole <=> 1-(5'-Phosphoribosyl)-5-amino-4-imidazolecarboxamide. 1-(5'-Phosphoribosyl)-5-amino-4-(N-succinocarboxamide)-imidazole <=> Fumarate + 1-(5'-Phosphoribosyl)-5-amino-4-imidazolecarboxamide (R04559, EC 4.3.2.2). Catalysed by adenylosuccinate lyase: ADSL (105464404).
10) 1-(5'-Phosphoribosyl)-5-amino-4-imidazolecarboxamide => 1-(5'-Phosphoribosyl)-5-formamido-4-imidazolecarboxamide. 10-Formyltetrahydrofolate + 1-(5'-Phosphoribosyl)-5-amino-4-imidazolecarboxamide <=> Tetrahydrofolate + 1-(5'-Phosphoribosyl)-5-formamido-4-imidazolecarboxamide (R04560, EC 2.1.2.3). Catalysed by phosphoribosylaminoimidazolecarboxamide formyltransferase / IMP cyclohydrolase: ATIC (105481165).
11) 1-(5'-Phosphoribosyl)-5-formamido-4-imidazolecarboxamide <=> IMP. IMP + H2O <=> 1-(5'-Phosphoribosyl)-5-formamido-4-imidazolecarboxamide (R01127, EC 3.5.4.10). Catalysed by phosphoribosylaminoimidazolecarboxamide formyltransferase / IMP cyclohydrolase: ATIC.

Adenine ribonucleotide degradation, AMP => Urate (module M00958, complete in this genome)
1) AMP => IMP. AMP + H2O <=> IMP + Ammonia (R00181, EC 3.5.4.6). Catalysed by AMP deaminase: AMPD1 (105479148), AMPD2 (105479271), AMPD3 (105488771).
2) IMP => Inosine. IMP + H2O <=> Inosine + Orthophosphate (R01126, EC 3.1.3.5). Catalysed by 5'-nucleotidase: NT5C (105469152), NT5DC4 (105472030), NT5C2 (105478332), NT5C1B (105479894), NT5M (105491071), NT5C1A (105494787); 5'-nucleotidase: NT5E (105496064).
3) From the substrate of step 1: AMP => Adenosine. AMP + H2O <=> Adenosine + Orthophosphate (R00183, EC 3.1.3.5). Catalysed by 5'-nucleotidase: NT5C, NT5DC4, NT5C2, NT5C1B, NT5M, NT5C1A; 5'-nucleotidase: NT5E.
4) Adenosine => Inosine. Adenosine + H2O <=> Inosine + Ammonia (R01560, EC 3.5.4.4). Catalysed by adenosine deaminase: ADA (105496410); purine-nucleoside/S-methyl-5'-thioadenosine phosphorylase / adenosine deaminase: LACC1 (105491710); adenosine deaminase CECR1: ADA2 (105480790).
5) Inosine <=> Hypoxanthine. Inosine + Orthophosphate <=> Hypoxanthine + alpha-D-Ribose 1-phosphate (R01863, EC 2.4.2.1). Catalysed by purine-nucleoside phosphorylase: PNP (105499191); purine-nucleoside/S-methyl-5'-thioadenosine phosphorylase / adenosine deaminase: LACC1.
6) Hypoxanthine => Xanthine. Hypoxanthine + NAD+ + H2O <=> Xanthine + NADH + H+ (R01768, EC 1.17.1.4). Catalysed by xanthine dehydrogenase/oxidase: XDH (105479696). Alternatively: Hypoxanthine + Oxygen + H2O <=> Xanthine + Hydrogen peroxide (R01769, EC 1.17.3.2). Catalysed by xanthine dehydrogenase/oxidase: XDH.
7) Xanthine => Urate. Xanthine + NAD+ + H2O <=> Urate + NADH + H+ (R02103, EC 1.17.1.4). Catalysed by xanthine dehydrogenase/oxidase: XDH. Alternatively: Xanthine + H2O + Oxygen <=> Urate + Hydrogen peroxide (R02107, EC 1.17.3.2). Catalysed by xanthine dehydrogenase/oxidase: XDH.

Adenine ribonucleotide biosynthesis, IMP => ADP,ATP (module M00049, complete in this genome)
1) IMP => N6-(1,2-Dicarboxyethyl)-AMP. GTP + IMP + L-Aspartate <=> GDP + Orthophosphate + N6-(1,2-Dicarboxyethyl)-AMP (R01135, EC 6.3.4.4). Catalysed by adenylosuccinate synthase: ADSS2 (105474685), ADSS1 (105489839).
2) N6-(1,2-Dicarboxyethyl)-AMP => AMP. N6-(1,2-Dicarboxyethyl)-AMP <=> Fumarate + AMP (R01083, EC 4.3.2.2). Catalysed by adenylosuccinate lyase: ADSL.
3) AMP <=> ADP. ATP + AMP <=> 2 ADP (R00127, EC 2.7.4.3). Catalysed by adenylate kinase: AK1 (105463961), AK8 (105464067), AK7 (105467660), AK5 (105482680), 105484702, AK2 (105494658), AK4 (105498458); adenylate kinase: AK6 (105475189); adenylate/nucleoside-diphosphate kinase: AK9 (105492058). Alternatively: Nucleoside triphosphate + AMP <=> NDP + ADP (R00333, EC 2.7.4.10). Catalysed by nucleoside-triphosphate--adenylate kinase: AK3 (105491838).
4) ADP <=> ATP. ATP + NDP <=> ADP + Nucleoside triphosphate (R00331, EC 2.7.4.6). Catalysed by nucleoside-diphosphate kinase: NME1 (105472400), NME2 (105472401), NME6 (105480398), NME3 (105485839), NME4 (105485915), NME7 (105493024); adenylate/nucleoside-diphosphate kinase: AK9.

Guanine ribonucleotide biosynthesis, IMP => GDP,GTP (module M00050, complete in this genome)
1) IMP => Xanthosine 5'-phosphate. IMP + NAD+ + H2O <=> Xanthosine 5'-phosphate + NADH + H+ (R01130, EC 1.1.1.205). Catalysed by IMP dehydrogenase: IMPDH1 (105474616), IMPDH2 (105480425).
2) Xanthosine 5'-phosphate => GMP. ATP + Xanthosine 5'-phosphate + Ammonia <=> AMP + Diphosphate + GMP (R01230, EC 6.3.5.2). Catalysed by GMP synthase (glutamine-hydrolysing): GMPS (105488600). Alternatively: ATP + Xanthosine 5'-phosphate + L-Glutamine + H2O <=> AMP + Diphosphate + GMP + L-Glutamate (R01231, EC 6.3.5.2). Catalysed by GMP synthase (glutamine-hydrolysing): GMPS.
3) GMP <=> GDP. ATP + GMP <=> ADP + GDP (R00332, EC 2.7.4.8). Catalysed by guanylate kinase: GUK1 (105499666).
4) GDP <=> GTP. ATP + GDP <=> ADP + GTP (R00330, EC 2.7.4.6). Catalysed by nucleoside-diphosphate kinase: NME1, NME2, NME6, NME3, NME4, NME7; adenylate/nucleoside-diphosphate kinase: AK9.

Guanine ribonucleotide degradation, GMP => Urate (module M00959, complete in this genome)
1) GMP => Guanosine. GMP + H2O <=> Guanosine + Orthophosphate (R01227, EC 3.1.3.5). Catalysed by 5'-nucleotidase: NT5C, NT5DC4, NT5C2, NT5C1B, NT5M, NT5C1A; 5'-nucleotidase: NT5E.
2) Guanosine <=> Guanine. Guanosine + Orthophosphate <=> Guanine + alpha-D-Ribose 1-phosphate (R02147, EC 2.4.2.1). Catalysed by purine-nucleoside phosphorylase: PNP; purine-nucleoside/S-methyl-5'-thioadenosine phosphorylase / adenosine deaminase: LACC1.
3) Guanine => Xanthine. Guanine + H2O <=> Xanthine + Ammonia (R01676, EC 3.5.4.3). Catalysed by guanine deaminase: GDA (105498668).
4) Xanthine => Urate. Reaction R02103 (XDH), as in step 7 of module M00958. Alternatively: Reaction R02107 (XDH), as in step 7 of module M00958.

Deoxyribonucleotide biosynthesis, ADP/GDP/CDP/UDP => dATP/dGTP/dCTP/dUTP (module M00053, complete in this genome)
1) ADP => dADP. dADP + Thioredoxin disulfide + H2O <=> Thioredoxin + ADP (R02017, EC 1.17.4.1). Catalysed by ribonucleoside-diphosphate reductase subunit M1: RRM1 (105468675); ribonucleoside-diphosphate reductase subunit M2: RRM2B (105476132), RRM2 (105486499).
2) dADP <=> dATP. ATP + dADP <=> ADP + dATP (R01137, EC 2.7.4.6). Catalysed by nucleoside-diphosphate kinase: NME1, NME2, NME6, NME3, NME4, NME7; adenylate/nucleoside-diphosphate kinase: AK9.
3) New starting compound: GDP => dGDP. dGDP + Thioredoxin disulfide + H2O <=> GDP + Thioredoxin (R02019, EC 1.17.4.1). Catalysed by ribonucleoside-diphosphate reductase subunit M1: RRM1; ribonucleoside-diphosphate reductase subunit M2: RRM2B, RRM2.
4) dGDP <=> dGTP. ATP + dGDP <=> ADP + dGTP (R01857, EC 2.7.4.6). Catalysed by nucleoside-diphosphate kinase: NME1, NME2, NME6, NME3, NME4, NME7; adenylate/nucleoside-diphosphate kinase: AK9.
5) New starting compound: CDP => dCDP. dCDP + Thioredoxin disulfide + H2O <=> Thioredoxin + CDP (R02024, EC 1.17.4.1). Catalysed by ribonucleoside-diphosphate reductase subunit M1: RRM1; ribonucleoside-diphosphate reductase subunit M2: RRM2B, RRM2.
6) dCDP => dCTP. ATP + dCDP <=> ADP + dCTP (R02326, EC 2.7.4.6). Catalysed by nucleoside-diphosphate kinase: NME1, NME2, NME6, NME3, NME4, NME7; adenylate/nucleoside-diphosphate kinase: AK9.
7) New starting compound: UDP => dUDP. dUDP + Thioredoxin disulfide + H2O <=> Thioredoxin + UDP (R02018, EC 1.17.4.1). Catalysed by ribonucleoside-diphosphate reductase subunit M1: RRM1; ribonucleoside-diphosphate reductase subunit M2: RRM2B, RRM2.
8) dUDP => dUTP. ATP + dUDP <=> ADP + dUTP (R02331, EC 2.7.4.6). Catalysed by nucleoside-diphosphate kinase: NME1, NME2, NME6, NME3, NME4, NME7; adenylate/nucleoside-diphosphate kinase: AK9.

Purine degradation, xanthine => urea (module M00546, partly present)
1) Xanthine => Urate. Reaction R02103 (XDH), as in step 7 of module M00958. Alternatively: Reaction R02107 (XDH), as in step 7 of module M00958.
2) Urate => 5-Hydroxyisourate. Urate + Oxygen + H2O <=> 5-Hydroxyisourate + Hydrogen peroxide (R02106, EC 1.7.3.3). Catalysed by urate oxidase: 105482746.
3) 5-Hydroxyisourate => 5-Hydroxy-2-oxo-4-ureido-2,5-dihydro-1H-imidazole-5-carboxylate. Reaction R06601. No gene is listed for this step.
4) 5-Hydroxy-2-oxo-4-ureido-2,5-dihydro-1H-imidazole-5-carboxylate => (S)-Allantoin. 5-Hydroxy-2-oxo-4-ureido-2,5-dihydro-1H-imidazole-5-carboxylate <=> (S)-Allantoin + CO2 (R06604, EC 4.1.1.97). Catalysed by 2-oxo-4-hydroxy-4-carboxy-5-ureidoimidazoline decarboxylase: URAD (105490200).
5) (S)-Allantoin <=> Allantoate. Reaction R02425. No gene is listed for this step.
6) Allantoate <=> Urea. Allantoate + H2O <=> (S)-Ureidoglycolate + Urea (R02422, EC 3.5.3.4). Catalysed by allantoicase: ALLC (105470450).

Further reactions
* D-Ribose 5-phosphate => 5-Phospho-alpha-D-ribose 1-diphosphate. ATP + D-Ribose 5-phosphate <=> AMP + 5-Phospho-alpha-D-ribose 1-diphosphate (R01049, EC 2.7.6.1). Catalysed by ribose-phosphate pyrophosphokinase: PRPS1L1 (105475643), PRPS2 (105478124), PRPS1 (105490446).
* 1-(5'-Phosphoribosyl)-5-amino-4-imidazolecarboxamide <=> 5-Amino-4-imidazolecarboxyamide. 1-(5'-Phosphoribosyl)-5-amino-4-imidazolecarboxamide + Diphosphate <=> 5-Amino-4-imidazolecarboxyamide + 5-Phospho-alpha-D-ribose 1-diphosphate (R04378, EC 2.4.2.7). Catalysed by adenine phosphoribosyltransferase: APRT (105488840).
* Hypoxanthine => IMP. IMP + Diphosphate <=> Hypoxanthine + 5-Phospho-alpha-D-ribose 1-diphosphate (R01132, EC 2.4.2.8). Catalysed by hypoxanthine phosphoribosyltransferase: HPRT1 (105481416).
* Adenine <=> Deoxyadenosine. Deoxyadenosine + Orthophosphate <=> Adenine + 2-Deoxy-D-ribose 1-phosphate (R02557, EC 2.4.2.1). Catalysed by purine-nucleoside phosphorylase: PNP.
* Deoxyadenosine => dAMP. ATP + Deoxyadenosine <=> ADP + dAMP (R02089, EC 2.7.1.76). Catalysed by deoxycitidine/deoxyadenosine/deoxyguanosine kinase: DCK (105477325).
* dAMP <=> dADP. ATP + dAMP <=> ADP + dADP (R01547, EC 2.7.4.3). Catalysed by adenylate kinase: AK1, AK8, AK7, AK5, 105484702, AK2, AK4; adenylate kinase: AK6; adenylate/nucleoside-diphosphate kinase: AK9.
* dAMP <=> Deoxyadenosine. dAMP + H2O <=> Deoxyadenosine + Orthophosphate (R02088, EC 3.1.3.5, 3.1.3.89). Catalysed by 5'-nucleotidase: NT5C, NT5DC4, NT5C2, NT5C1B, NT5M, NT5C1A; 5'-deoxynucleotidase: HDDC2 (105465549); 5'-nucleotidase: NT5E.
* Deoxyadenosine => Deoxyinosine. Deoxyadenosine + H2O <=> Deoxyinosine + Ammonia (R02556, EC 3.5.4.4). Catalysed by adenosine deaminase: ADA; adenosine deaminase CECR1: ADA2.
* Deoxyinosine <=> Hypoxanthine. Deoxyinosine + Orthophosphate <=> Hypoxanthine + 2-Deoxy-D-ribose 1-phosphate (R02748, EC 2.4.2.1). Catalysed by purine-nucleoside phosphorylase: PNP.
* Adenine => 8-Hydroxyadenine. Adenine + NAD+ + H2O <=> 8-Hydroxyadenine + NADH + H+ (R12987, EC 1.17.1.4). Catalysed by xanthine dehydrogenase/oxidase: XDH.
* 8-Hydroxyadenine => 2,8-Dihydroxyadenine. 8-Hydroxyadenine + NAD+ + H2O <=> 2,8-Dihydroxyadenine + NADH + H+ (R12988, EC 1.17.1.4). Catalysed by xanthine dehydrogenase/oxidase: XDH.
* 8-Hydroxyadenine => 2,8-Dihydroxyadenine. 8-Hydroxyadenine + H2O + Oxygen <=> 2,8-Dihydroxyadenine + Hydrogen peroxide (R12990, EC 1.17.3.2). Catalysed by xanthine dehydrogenase/oxidase: XDH.
* Adenine => 8-Hydroxyadenine. Adenine + H2O + Oxygen <=> 8-Hydroxyadenine + Hydrogen peroxide (R12989, EC 1.17.3.2). Catalysed by xanthine dehydrogenase/oxidase: XDH.
* AMP <=> Adenine. AMP + Diphosphate <=> Adenine + 5-Phospho-alpha-D-ribose 1-diphosphate (R00190, EC 2.4.2.7). Catalysed by adenine phosphoribosyltransferase: APRT.
* Adenosine <=> AMP. ATP + Adenosine <=> ADP + AMP (R00185, EC 2.7.1.20). Catalysed by adenosine kinase: 105466002, ADK (105466223).
* Adenosine <=> Adenine. Adenosine + Orthophosphate <=> Adenine + alpha-D-Ribose 1-phosphate (R01561, EC 2.4.2.1). Catalysed by purine-nucleoside phosphorylase: PNP; purine-nucleoside/S-methyl-5'-thioadenosine phosphorylase / adenosine deaminase: LACC1.
* Xanthine => Xanthosine 5'-phosphate. Xanthosine 5'-phosphate + Diphosphate <=> Xanthine + 5-Phospho-alpha-D-ribose 1-diphosphate (R02142, EC 2.4.2.8). Catalysed by hypoxanthine phosphoribosyltransferase: HPRT1.
* Xanthosine 5'-phosphate => Xanthosine. Xanthosine 5'-phosphate + H2O <=> Xanthosine + Orthophosphate (R02719, EC 3.1.3.5). Catalysed by 5'-nucleotidase: NT5C, NT5DC4, NT5C2, NT5C1B, NT5M, NT5C1A; 5'-nucleotidase: NT5E.
* Xanthosine <=> Xanthine. Xanthosine + Orthophosphate <=> Xanthine + alpha-D-Ribose 1-phosphate (R02297, EC 2.4.2.1). Catalysed by purine-nucleoside phosphorylase: PNP.
* ADP => AMP. ADP + H2O <=> AMP + Orthophosphate (R00122, EC 3.6.1.5). Catalysed by apyrase: ENTPD8 (105471991), ENTPD3 (105480242).
* P1,P4-Bis(5'-adenosyl)tetraphosphate => ATP. P1,P4-Bis(5'-adenosyl)tetraphosphate + H2O <=> ATP + AMP (R00184, EC 3.6.1.17). Catalysed by bis(5'-nucleosidyl)-tetraphosphatase: NUDT2 (105485679).
* ATP => ADP. ATP + H2O <=> ADP + Orthophosphate (R00086, EC 3.6.1.15, 3.6.1.5, 3.6.1.-). Catalysed by adenosinetriphosphatase: ENTPD2 (105471962); apyrase: ENTPD8, ENTPD3; nucleoside-triphosphatase: NTPCR (105464124).
* ATP => AMP. ATP + H2O <=> AMP + Diphosphate (R00087, EC 3.6.1.9). Catalysed by ectonucleotide pyrophosphatase/phosphodiesterase family member 1/3: ENPP3 (105465609), ENPP1 (105465611).
* ATP => 3',5'-Cyclic AMP. ATP <=> 3',5'-Cyclic AMP + Diphosphate (R00089, EC 4.6.1.1). Catalysed by adenylate cyclase 1: ADCY1 (105494232); adenylate cyclase 2: ADCY2 (105489474); adenylate cyclase 3: ADCY3 (105479810); adenylate cyclase 4: ADCY4 (105477872); adenylate cyclase 5: ADCY5 (105470270); adenylate cyclase 6: ADCY6 (105492900); adenylate cyclase 7: ADCY7 (105492251); adenylate cyclase 8: ADCY8 (105492815); adenylate cyclase 9: ADCY9 (105467851); adenylate cyclase 10: 105489643, ADCY10 (105493050).
* 3',5'-Cyclic AMP => AMP. 3',5'-Cyclic AMP + H2O <=> AMP (R00191, EC 3.1.4.17, 3.1.4.53). Catalysed by cAMP-specific phosphodiesterase 4: PDE4A (105486933), PDE4C (105487686), PDE4B (105498452), PDE4D (105499433); cGMP-inhibited 3',5'-cyclic phosphodiesterase B: PDE3B (105486928); dual 3',5'-cyclic-AMP and -GMP phosphodiesterase 11: PDE11A (105483169); calcium/calmodulin-dependent 3',5'-cyclic nucleotide phosphodiesterase: PDE1B (105474217), PDE1C (105475828), PDE1A (105499543); cGMP-dependent 3',5'-cyclic phosphodiesterase: PDE2A (105468705); high affinity cAMP-specific 3',5'-cyclic phosphodiesterase 7: PDE7B (105465663), PDE7A (105482198); high affinity cAMP-specific and IBMX-insensitive 3',5'-cyclic phosphodiesterase 8: PDE8A (105464709), PDE8B (105475109); cAMP and cAMP-inhibited cGMP 3',5'-cyclic phosphodiesterase 10: PDE10A (105487544); cGMP-inhibited 3',5'-cyclic phosphodiesterase A: PDE3A (105481259).
* GMP => IMP. IMP + Ammonia + NADP+ <=> GMP + NADPH + H+ (R01134, EC 1.7.1.7). Catalysed by GMP reductase: GMPR2 (105477857), GMPR (105482483).
* Guanine => GMP. GMP + Diphosphate <=> Guanine + 5-Phospho-alpha-D-ribose 1-diphosphate (R01229, EC 2.4.2.8). Catalysed by hypoxanthine phosphoribosyltransferase: HPRT1.
* GDP => GMP. GDP + H2O <=> GMP + Orthophosphate (R00328, EC 3.6.1.5, 3.6.1.6). Catalysed by apyrase: ENTPD8, ENTPD3; ectonucleoside triphosphate diphosphohydrolase 5/6: ENTPD6 (105486729), ENTPD5 (105495806); soluble calcium-activated nucleotidase 1: CANT1 (105469252); ectonucleoside triphosphate diphosphohydrolase 4: ENTPD4 (105482061).
* dGTP => dGMP. dGTP + H2O <=> dGMP + Diphosphate (R01855, EC 3.6.1.-). Catalysed by XTP/dITP diphosphohydrolase: ITPA (105481601).
* dGMP <=> Deoxyguanosine. dGMP + H2O <=> Deoxyguanosine + Orthophosphate (R01968, EC 3.1.3.5, 3.1.3.89). Catalysed by 5'-nucleotidase: NT5C, NT5DC4, NT5C2, NT5C1B, NT5M, NT5C1A; 5'-deoxynucleotidase: HDDC2; 5'-nucleotidase: NT5E.
* Deoxyguanosine <=> dGMP. ATP + Deoxyguanosine <=> ADP + dGMP (R01967, EC 2.7.1.113). Catalysed by deoxycitidine/deoxyadenosine/deoxyguanosine kinase: DCK; deoxyguanosine kinase: DGUOK (105465278).
* dGMP <=> dGDP. ATP + dGMP <=> ADP + dGDP (R02090, EC 2.7.4.8). Catalysed by guanylate kinase: GUK1.
* N6-Succino-2-amino-2'-deoxyadenylate => dZMP. N6-Succino-2-amino-2'-deoxyadenylate <=> dZMP + Fumarate (R12851, EC 4.3.2.2). Catalysed by adenylosuccinate lyase: ADSL.
* dZMP => dZDP. dZMP + ATP <=> dZDP + ADP (R12852, EC 2.7.4.8). Catalysed by guanylate kinase: GUK1.
* dZDP => dZTP. dZDP + ATP <=> dZTP + ADP (R12853, EC 2.7.4.6). Catalysed by nucleoside-diphosphate kinase: NME1, NME2, NME6, NME3, NME4, NME7.
* Deoxyguanosine <=> Guanine. Deoxyguanosine + Orthophosphate <=> Guanine + 2-Deoxy-D-ribose 1-phosphate (R01969, EC 2.4.2.1). Catalysed by purine-nucleoside phosphorylase: PNP.
* GTP => GDP. GTP + H2O <=> GDP + Orthophosphate (R00335, EC 3.6.1.5). Catalysed by apyrase: ENTPD8, ENTPD3.
* GTP => GMP. GTP + H2O <=> GMP + Diphosphate (R00426, EC 3.6.1.9). Catalysed by ectonucleotide pyrophosphatase/phosphodiesterase family member 1/3: ENPP3, ENPP1.
* Guanosine 3'-diphosphate 5'-triphosphate <=> Guanosine 3',5'-bis(diphosphate). Guanosine 3'-diphosphate 5'-triphosphate + H2O <=> Guanosine 3',5'-bis(diphosphate) + Orthophosphate (R03409, EC 3.6.1.11). Catalysed by exopolyphosphatase: PRUNE1 (105497825).
* Guanosine 3',5'-bis(diphosphate) <=> GDP. Guanosine 3',5'-bis(diphosphate) + H2O <=> GDP + Diphosphate (R00336, EC 3.1.7.2). Catalysed by guanosine-3',5'-bis(diphosphate) 3'-pyrophosphohydrolase: HDDC3 (105488286).
* GTP => 3',5'-Cyclic GMP. GTP <=> 3',5'-Cyclic GMP + Diphosphate (R00434, EC 4.6.1.1, 4.6.1.2). Catalysed by adenylate cyclase 1: ADCY1; adenylate cyclase 2: ADCY2; adenylate cyclase 3: ADCY3; adenylate cyclase 4: ADCY4; adenylate cyclase 5: ADCY5; adenylate cyclase 6: ADCY6; adenylate cyclase 7: ADCY7; adenylate cyclase 8: ADCY8; adenylate cyclase 9: ADCY9; adenylate cyclase 10: 105489643, ADCY10; guanylate cyclase soluble subunit alpha: GUCY1A1 (105488610), GUCY1A2 (105493756); guanylate cyclase soluble subunit beta: GUCY1B1 (105488612), 105490737; heat-stable enterotoxin receptor: GUCY2C (105481896); guanylate cyclase 2D/E: GUCY2D (105473858); guanylate cyclase 2F: GUCY2F (105490463); atrial natriuretic peptide receptor 1: NPR1 (105497945); atrial natriuretic peptide receptor 2: NPR2 (105485740).
* 3',5'-Cyclic GMP => GMP. 3',5'-Cyclic GMP + H2O <=> GMP (R01234, EC 3.1.4.17, 3.1.4.35). Catalysed by rod cGMP-specific 3',5'-cyclic phosphodiesterase subunit alpha: PDE6A (105466882); cGMP-inhibited 3',5'-cyclic phosphodiesterase B: PDE3B; dual 3',5'-cyclic-AMP and -GMP phosphodiesterase 11: PDE11A; calcium/calmodulin-dependent 3',5'-cyclic nucleotide phosphodiesterase: PDE1B, PDE1C, PDE1A; rod cGMP-specific 3',5'-cyclic phosphodiesterase subunit beta: PDE6B (105483810); cone cGMP-specific 3',5'-cyclic phosphodiesterase subunit alpha': PDE6C (105480074); retinal rod rhodopsin-sensitive cGMP 3',5'-cyclic phosphodiesterase subunit delta: PDE6D (105473925); retinal rod rhodopsin-sensitive cGMP 3',5'-cyclic phosphodiesterase subunit gamma: PDE6G (105469302); retinal cone rhodopsin-sensitive cGMP 3',5'-cyclic phosphodiesterase subunit gamma: PDE6H (105481707); high affinity cGMP-specific 3',5'-cyclic phosphodiesterase 9: PDE9A (105472577); cGMP-specific 3',5'-cyclic phosphodiesterase: PDE5A (105486179); cGMP-dependent 3',5'-cyclic phosphodiesterase: PDE2A; cAMP and cAMP-inhibited cGMP 3',5'-cyclic phosphodiesterase 10: PDE10A; cGMP-inhibited 3',5'-cyclic phosphodiesterase A: PDE3A.
* GTP => P1,P4-Bis(5'-guanosyl) tetraphosphate. P1,P4-Bis(5'-guanosyl) tetraphosphate + H2O <=> GTP + GMP (R01232, EC 3.6.1.17). Catalysed by bis(5'-nucleosidyl)-tetraphosphatase: NUDT2.
* P1,P3-Bis(5'-adenosyl) triphosphate => ADP. P1,P3-Bis(5'-adenosyl) triphosphate + H2O <=> ADP + AMP (R00187, EC 3.6.1.29). Catalysed by bis(5'-adenosyl)-triphosphatase: FHIT (105483059); ectonucleotide pyrophosphatase/phosphodiesterase family member 4: ENPP4 (105489521).
* ITP => IDP. ITP + H2O <=> IDP + Orthophosphate (R00719, EC 3.6.1.5). Catalysed by apyrase: ENTPD8, ENTPD3.
* IDP <=> ITP. ATP + IDP <=> ADP + ITP (R00722, EC 2.7.4.6). Catalysed by nucleoside-diphosphate kinase: NME1, NME2, NME6, NME3, NME4, NME7; adenylate/nucleoside-diphosphate kinase: AK9.
* ITP => IMP. ITP + H2O <=> IMP + Diphosphate (R00720, EC 3.6.1.66). Catalysed by XTP/dITP diphosphohydrolase: ITPA.
* IDP => IMP. IDP + H2O <=> IMP + Orthophosphate (R00961, EC 3.6.1.5, 3.6.1.6, 3.6.1.64). Catalysed by apyrase: ENTPD8, ENTPD3; ectonucleoside triphosphate diphosphohydrolase 5/6: ENTPD6, ENTPD5; soluble calcium-activated nucleotidase 1: CANT1; ectonucleoside triphosphate diphosphohydrolase 4: ENTPD4; U8 snoRNA-decapping enzyme: 105490392, NUDT16 (105490393).
* ADP-ribose => D-Ribose 5-phosphate. ADP-ribose + H2O <=> AMP + D-Ribose 5-phosphate (R01054, EC 3.6.1.13, 3.6.1.53). Catalysed by manganese-dependent ADP-ribose/CDP-alcohol diphosphatase: ADPRM (105473567); ADP-ribose diphosphatase / 8-oxo-dGDP phosphatase / ADP-D-ribose pyrophosphorylase: NUDT5 (105490612); ADP-ribose diphosphatase: NUDT9 (105479655).
* alpha-D-Ribose 1-phosphate <=> D-Ribose 5-phosphate (R01057, EC 5.4.2.2, 5.4.2.7). Catalysed by phosphoglucomutase: PGM1 (105495190); phosphoglucomutase / phosphopentomutase: PGM2 (105487753).
* P1,P4-Bis(5'-xanthosyl) tetraphosphate => XTP. P1,P4-Bis(5'-xanthosyl) tetraphosphate + H2O <=> XTP + Xanthosine 5'-phosphate (R02805, EC 3.6.1.17). Catalysed by bis(5'-nucleosidyl)-tetraphosphatase: NUDT2.
* XTP => Xanthosine 5'-phosphate. XTP + H2O <=> Xanthosine 5'-phosphate + Diphosphate (R02720, EC 3.6.1.66). Catalysed by XTP/dITP diphosphohydrolase: ITPA.
* dIDP <=> dITP. ATP + dIDP <=> ADP + dITP (R03530, EC 2.7.4.6). Catalysed by nucleoside-diphosphate kinase: NME1, NME2, NME6, NME3, NME4, NME7; adenylate/nucleoside-diphosphate kinase: AK9.
* dITP => 2'-Deoxyinosine 5'-phosphate. dITP + H2O <=> 2'-Deoxyinosine 5'-phosphate + Diphosphate (R03531, EC 3.6.1.66). Catalysed by XTP/dITP diphosphohydrolase: ITPA.
* dIDP => 2'-Deoxyinosine 5'-phosphate. dIDP + H2O <=> 2'-Deoxyinosine 5'-phosphate + Orthophosphate (R10235, EC 3.6.1.64). Catalysed by U8 snoRNA-decapping enzyme: 105490392, NUDT16.
* Sulfate => Adenylyl sulfate. ATP + Sulfate <=> Diphosphate + Adenylyl sulfate (R00529, EC 2.7.7.4). Catalysed by 3'-phosphoadenosine 5'-phosphosulfate synthase: PAPSS2 (105480926), PAPSS1 (105486294).
* Adenylyl sulfate => 3'-Phosphoadenylyl sulfate. ATP + Adenylyl sulfate <=> ADP + 3'-Phosphoadenylyl sulfate (R00509, EC 2.7.1.25). Catalysed by 3'-phosphoadenosine 5'-phosphosulfate synthase: PAPSS2, PAPSS1.

Modules complete in this genome
* De novo purine biosynthesis, PRPP + glutamine => IMP (M00048)
* Adenine ribonucleotide biosynthesis, IMP => ADP,ATP (M00049)
* Guanine ribonucleotide biosynthesis, IMP => GDP,GTP (M00050)
* Deoxyribonucleotide biosynthesis, ADP/GDP/CDP/UDP => dATP/dGTP/dCTP/dUTP (M00053)
* PRPP biosynthesis, ribose-5P => PRPP (M00005)
* Guanine ribonucleotide degradation, GMP => Urate (M00959)
* Adenine ribonucleotide degradation, AMP => Urate (M00958)
